Propanoyl-CoA degradation in Mycobacterium szulgai

Class: Metabolic intermediate metabolism. Proteins placed by automatic annotation (unreviewed entries).

Sub-pathway: succinyl-CoA from propanoyl-CoA
Step 3 of 3: methylmalonyl-CoA mutase (EC 5.4.99.2). Genes: AWC27_04900 (A0A1X2E8N2)
  (R)-methylmalonyl-CoA = succinyl-CoA [RHEA:22888]
